MapMan bin: Coenzyme metabolism > molybdenum cofactor biosynthesis
Species: Brassica oleracea
Database: MapMan bin assignment (PLAZA 5.0)
Identifier: 7.1
Parent bin: Coenzyme metabolism
Child terms with annotated genes: Coenzyme metabolism > molybdenum cofactor biosynthesis > precursor Z biosynthesis (2); Coenzyme metabolism > molybdenum cofactor biosynthesis > molybdopterin biosynthesis (7); Coenzyme metabolism > molybdenum cofactor biosynthesis > molybdenum ion insertion (1); Coenzyme metabolism > molybdenum cofactor biosynthesis > modification (1)

Coenzyme metabolism > molybdenum cofactor biosynthesis > precursor Z biosynthesis (2):
- BolC3t14483H
- BolC8t52877H

Coenzyme metabolism > molybdenum cofactor biosynthesis > molybdopterin biosynthesis (7):
BolC2t07741H, BolC2t10291H, BolC4t22102H, BolC4t28578H, BolC9t56496H, BolC9t57438H, BolSC21t60259H

Coenzyme metabolism > molybdenum cofactor biosynthesis > molybdenum ion insertion (1):
BolC3t13663H

Coenzyme metabolism > molybdenum cofactor biosynthesis > modification (1):
- BolC5t30200H
